Organism: Aspergillus coremiiformis. Proteins placed by automatic annotation (unreviewed entries).

Other members. Genes: BDV28DRAFT_141201 (A0A5N6Z0H2), BDV28DRAFT_133669 (A0A5N6Z6Z0), BDV28DRAFT_155993 (A0A5N6ZBF0), BDV28DRAFT_127767 (A0A5N6ZES4), BDV28DRAFT_42510 (A0A5N6ZF57), BDV28DRAFT_154651 (A0A5N6ZFS3)

Pathway: cellulose degradation (glycan metabolism) in Aspergillus coremiiformis.
